EMBL GEMs Methylocaldum szegediense O 12: Purine and Pyrimidine Biosynthesis
Organism: Methylocaldum szegediense O 12
21 reactions and 19 genes.
The model file names no subsystems; reactions are grouped by the subsystem or pathway that their identifiers have in BiGG, VMH, KEGG or MetaCyc, so a group may be only a fragment of its pathway.

- L-Aspartate + GTP + IMP → N6-(1,2-Dicarboxyethyl)-AMP + GDP + 2 H+ + Phosphate in the cytosol. Adenylosuccinate synthase (EC 6.3.4.4), encoded by WP_026610441.1.
- N6-(1,2-Dicarboxyethyl)-AMP ⇌ AMP + Fumarate in the cytosol. Adenylsuccinate lyase (EC 4.3.2.2), encoded by WP_026609376.1.
- (S)-2-[5-Amino-1-(5-phospho-D-ribosyl)imidazole-4-carboxamido]succinate ⇌ 5-Amino-1-(5-Phospho-D-ribosyl)imidazole-4-carboxamide + Fumarate in the cytosol. Adenylosuccinate lyase (EC 4.3.2.2), encoded by WP_026609376.1.
- 10-Formyltetrahydrofolate + 5-Amino-1-(5-Phospho-D-ribosyl)imidazole-4-carboxamide ⇌ 5-Formamido-1-(5-phospho-D-ribosyl)imidazole-4-carboxamide + 5,6,7,8-Tetrahydrofolate in the cytosol. Phosphoribosylaminoimidazolecarboxamide formyltransferase (EC 2.1.2.3), encoded by WP_026611530.1.
- H2O + IMP ⇌ 5-Formamido-1-(5-phospho-D-ribosyl)imidazole-4-carboxamide in the cytosol. IMP cyclohydrolase (EC 3.5.4.10), encoded by WP_026611530.1.
- L-Aspartate + Carbamoyl phosphate → N-Carbamoyl-L-aspartate + H+ + Phosphate in the cytosol. Aspartate carbamoyltransferase (EC 2.1.3.2), encoded by WP_026611150.1.
- (S)-Dihydroorotate + H2O ⇌ N-Carbamoyl-L-aspartate + H+ in the cytosol. Dihydroorotase (EC 3.5.2.3), encoded by WP_026610577.1 or WP_026611151.1.
- ATP + L-Glutamine + H2O + UTP → ADP + CTP + L-Glutamate + 2 H+ + Phosphate in the cytosol. CTP synthase (glutamine) (EC 6.3.4.2), encoded by WP_026609843.1.
- (S)-Dihydroorotate + Ubiquinone-8 → Orotate + Ubiquinol-8 in the cytosol. Dihydoorotic acid dehydrogenase (quinone8), encoded by WP_026611022.1.
- Orotidine 5'-phosphate + Diphosphate ⇌ Orotate + 5-Phospho-alpha-D-ribose 1-diphosphate in the cytosol. Orotate phosphoribosyltransferase (EC 2.4.2.10), encoded by WP_026611551.1.
- L-Glutamine + H2O + 5-Phospho-alpha-D-ribose 1-diphosphate → L-Glutamate + Diphosphate + 5-Phospho-beta-D-ribosylamine in the cytosol. Glutamine phosphoribosyldiphosphate amidotransferase (EC 2.4.2.14), encoded by WP_026610672.1.
- ATP + Glycine + 5-Phospho-beta-D-ribosylamine ⇌ ADP + N1-(5-Phospho-D-ribosyl)glycinamide + H+ + Phosphate in the cytosol. Phosphoribosylglycinamide synthase (EC 6.3.4.13), encoded by WP_026611548.1.
- ATP + Formate + N1-(5-Phospho-D-ribosyl)glycinamide → ADP + N2-Formyl-N1-(5-phospho-D-ribosyl)glycinamide + H+ + Phosphate in the cytosol. GAR transformylase-T (EC 2.1.2.-), encoded by WP_026609297.1.
- ATP + N2-Formyl-N1-(5-phospho-D-ribosyl)glycinamide + L-Glutamine + H2O → ADP + 2-(Formamido)-N1-(5-phospho-D-ribosyl)acetamidine + L-Glutamate + H+ + Phosphate in the cytosol. Phosphoribosylformylglycinamidine synthase (EC 6.3.5.3), encoded by WP_026609887.1.
- ATP + 2-(Formamido)-N1-(5-phospho-D-ribosyl)acetamidine → ADP + 5-amino-1-(5-phospho-D-ribosyl)imidazole + 2 H+ + Phosphate in the cytosol. Phosphoribosylaminoimidazole synthase (EC 6.3.3.1), encoded by WP_026609387.1.
- (S)-Dihydroorotate + Menaquinone 8 → Menaquinol 8 + Orotate in the cytosol. Dihydroorotic acid (menaquinone-8), encoded by WP_026611022.1.
- (S)-Dihydroorotate + O2 → Hydrogen peroxide + Orotate in the cytosol. Dihydoorotic acid dehydrogenase  irreversible (EC 1.3.99.11), encoded by WP_026611022.1.
- H2O + IMP + Nicotinamide adenine dinucleotide → H+ + Nicotinamide adenine dinucleotide - reduced + Xanthosine 5'-phosphate in the cytosol. IMP dehydrogenase (EC 1.1.1.205), encoded by WP_026609786.1 or WP_026611452.1.
- ATP + L-Glutamine + H2O + Xanthosine 5'-phosphate → AMP + L-Glutamate + GMP + 2 H+ + Diphosphate in the cytosol. GMP synthase (EC 6.3.5.2), encoded by WP_026611451.1.
- H+ + Orotidine 5'-phosphate → CO2 + UMP in the cytosol. Orotidine-5'-phosphate decarboxylase (EC 4.1.1.23), encoded by WP_026609109.1.
- 5-amino-1-(5-phospho-D-ribosyl)imidazole-4-carboxylate + L-Aspartate + ATP → (S)-2-[5-Amino-1-(5-phospho-D-ribosyl)imidazole-4-carboxamido]succinate + ADP + H+ + Phosphate in the cytosol. Phosphoribosylaminoimidazolesuccinocarboxamide synthase (EC 6.3.2.6), encoded by WP_026611125.1.